A KEGG organism pathway
Organism: Hymenobacter latericius (Prokaryotes > Bacteria > Bacteroidota > Hymenobacter)
Derived from the reference map by orthology, which does not show that the pathway is active here.
Only part of this genome's gene assignments is listed here.

Reactions:
  UDP-N-acetyl-alpha-D-glucosamine => UDP-N-acetyl-3-(1-carboxyvinyl)-D-glucosamine. Phosphoenolpyruvate + UDP-N-acetyl-alpha-D-glucosamine <=> UDP-N-acetyl-3-(1-carboxyvinyl)-D-glucosamine + Orthophosphate (R00660, EC 2.5.1.7). Catalysed by UDP-N-acetylglucosamine 1-carboxyvinyltransferase: murA (OIS50_06905).
  UDP-N-acetylmuramoyl-L-alanine => UDP-N-acetylmuramoyl-L-alanyl-D-glutamate. ATP + UDP-N-acetylmuramoyl-L-alanine + D-Glutamate <=> ADP + Orthophosphate + UDP-N-acetylmuramoyl-L-alanyl-D-glutamate (R02783, EC 6.3.2.9). Catalysed by UDP-N-acetylmuramoylalanine--D-glutamate ligase: murD (OIS50_08885).
  UDP-N-acetylmuramoyl-L-alanyl-gamma-D-glutamyl-L-lysine + D-Alanyl-D-alanine => UDPMurNAc(oyl-L-Ala-D-gamma-Glu-L-Lys-D-Ala-D-Ala). ATP + UDP-N-acetylmuramoyl-L-alanyl-gamma-D-glutamyl-L-lysine + D-Alanyl-D-alanine <=> ADP + Orthophosphate + UDPMurNAc(oyl-L-Ala-D-gamma-Glu-L-Lys-D-Ala-D-Ala) (R04573, EC 6.3.2.10). Catalysed by Alr-MurF fusion protein: OIS50_16710; UDP-N-acetylmuramoyl-tripeptide--D-alanyl-D-alanine ligase: OIS50_12510.
  MurAc(oyl-L-Ala-D-gamma-Glu-L-Lys-D-Ala-D-Ala)-diphospho-undecaprenol => Undecaprenyl-diphospho-N-acetylmuramoyl-(N-acetylglucosamine)-L-alanyl-gamma-D-glutamyl-L-lysyl-D-alanyl-D-alanine. MurAc(oyl-L-Ala-D-gamma-Glu-L-Lys-D-Ala-D-Ala)-diphospho-undecaprenol + UDP-N-acetyl-alpha-D-glucosamine <=> Undecaprenyl-diphospho-N-acetylmuramoyl-(N-acetylglucosamine)-L-alanyl-gamma-D-glutamyl-L-lysyl-D-alanyl-D-alanine + UDP (R05662, EC 2.4.1.227). Catalysed by UDP-N-acetylglucosamine--N-acetylmuramyl-(pentapeptide) pyrophosphoryl-undecaprenol N-acetylglucosamine transferase: murG (OIS50_08875).
  UDP-N-acetylmuramoyl-L-alanyl-gamma-D-glutamyl-meso-2,6-diaminopimelate + D-Alanyl-D-alanine => UDP-N-acetylmuramoyl-L-alanyl-D-glutamyl-6-carboxy-L-lysyl-D-alanyl-D-alanine. ATP + UDP-N-acetylmuramoyl-L-alanyl-gamma-D-glutamyl-meso-2,6-diaminopimelate + D-Alanyl-D-alanine <=> ADP + Orthophosphate + UDP-N-acetylmuramoyl-L-alanyl-D-glutamyl-6-carboxy-L-lysyl-D-alanyl-D-alanine (R04617, EC 6.3.2.10). Catalysed by Alr-MurF fusion protein: OIS50_16710; UDP-N-acetylmuramoyl-tripeptide--D-alanyl-D-alanine ligase: OIS50_12510.
  Undecaprenyl-diphospho-N-acetylmuramoyl-L-alanyl-D-glutamyl-meso-2,6-diaminopimeloyl-D-alanyl-D-alanine => Undecaprenyl-diphospho-N-acetylmuramoyl-(N-acetylglucosamine)-L-alanyl-D-glutamyl-meso-2,6-diaminopimeloyl-D-alanyl-D-alanine. Undecaprenyl-diphospho-N-acetylmuramoyl-L-alanyl-D-glutamyl-meso-2,6-diaminopimeloyl-D-alanyl-D-alanine + UDP-N-acetyl-alpha-D-glucosamine <=> Undecaprenyl-diphospho-N-acetylmuramoyl-(N-acetylglucosamine)-L-alanyl-D-glutamyl-meso-2,6-diaminopimeloyl-D-alanyl-D-alanine + UDP (R05032, EC 2.4.1.227). Catalysed by UDP-N-acetylglucosamine--N-acetylmuramyl-(pentapeptide) pyrophosphoryl-undecaprenol N-acetylglucosamine transferase: murG.
  di-trans,poly-cis-Undecaprenyl diphosphate => di-trans,poly-cis-Undecaprenyl phosphate. di-trans,poly-cis-Undecaprenyl diphosphate + H2O <=> di-trans,poly-cis-Undecaprenyl phosphate + Orthophosphate (R05627, EC 3.6.1.27). Catalysed by undecaprenyl-diphosphatase: OIS50_04390, OIS50_13770.

Other genes on the map:
  mtgA (OIS50_05715): monofunctional biosynthetic peptidoglycan transglycosylase [K03814; EC 2.4.99.28]
  OIS50_19075: penicillin-binding protein [K05366; EC 2.4.99.28, 3.4.16.4]
  pbpC (OIS50_10785): penicillin-binding protein 1C [K05367; EC 2.4.99.28]
  rodA (OIS50_11635): peptidoglycan glycosyltransferase [K05837; EC 2.4.99.28]

The pathway described above: Peptidoglycan biosynthesis - Hymenobacter latericius
KEGG pathway hyq00550
Class: Metabolism > Glycan biosynthesis and metabolism
